D-ribose degradation in Cohnella lubricantis

Class: Carbohydrate metabolism. Proteins placed by automatic annotation (unreviewed entries).

Sub-pathway: D-ribose 5-phosphate from beta-D-ribopyranose
Step 2 of 2: ribokinase (EC 2.7.1.15). Genes: rbsK (H4Q31_20985, A0A841TFG9)
  D-ribose + ATP = D-ribose 5-phosphate + ADP + H(+) [RHEA:13697]
